phosphatidylserine and phosphatidylethanolamine biosynthesis I

Organism: Prunus avium
Source: SweetcherryCyc enzyme list, placed on PMN pathways by enzyme name (computationally predicted pathway/genome database)

Steps:
1. a CDP-diacylglycerol + L-serine => CMP + a phosphatidylserine + H+ (EC 2.7.8.8; PHOSPHASERSYN-RXN)
   enzyme: phosphatidylserine synthase, encoded by PAV_SC0001181.1_G500.1.MK
2. a phosphatidylserine + H+ => a phosphatidylethanolamine + CO2 (EC 4.1.1.65; PHOSPHASERDECARB-RXN)
   enzyme: phosphatidylserine decarboxylase, encoded by PAV_SC0001323.1_G1110.1.MK, PAV_SC0000567.1_G260.1.MK

Genes (3): PAV_SC0001181.1_G500.1.MK, PAV_SC0001323.1_G1110.1.MK, PAV_SC0000567.1_G260.1.MK

Identifier: PWY-5669
Pathway class: Phosphatidylethanolamine Biosynthesis; Phosphatidylserine Biosynthesis
Linked pathways: glycerone phosphate -> glycolysis I (from glucose 6-phosphate); a CDP-diacylglycerol -> CDP-diacylglycerol biosynthesis I
Evidence in the reference record: experimental

Summary (from the reference record of this pathway):
Phospholipids are the major structural components of biological membranes in plants, animals, and yeasts. In plants, phospholipids predominate extra-chloroplast membranes including the plasma membrane, mitochondria membrane, endoplasmic reticulum, and microsomal membrane, with phosphatidylcholine and phosphatidylethanolamine being the major constituents. Phospholipids are mostly synthesized in the endoplasmic reticulum membrane. Once synthesized, they are transported to other phospholipid containing membranes. There are at least three different pathways contribute to phosphatidylethanolamine biosynthesis, the decarboxylation pathway (depicted here), the phosphoethanolamine transfer pathway (phosphatidylethanolamine biosynthesis II), and the base (head group) exchange reaction (an L-1-phosphatidylethanolamine + L-serine → a 3-O-sn-phosphatidyl-L-serine + ethanolamine). The phosphoethanolamine transfer pathway (phosphatidylethanolamine biosynthesis II) is believed to be the major pathway in phosphatidylserine biosynthesis.
